16S rRNA modification in Trichothermofontia sichuanensis B231

Genome GCF_026240635.1 (Cyanobacteriota); 11 of 16 orthologous groups present.

- RsmA, 16S rRNA A1518 and A1519 N6-dimethyltransferase RsmA/KsgA/DIM1 (COG0030; EC 2.1.1.182): OOK60_RS09395 (WP_265904073.1, 285 aa)
- RsmB, 16S rRNA C967 or C1407 C5-methylase, RsmB/RsmF family (COG0144; EC 2.1.1.176): OOK60_RS12205 (WP_315862844.1, 331 aa), OOK60_RS12390 (WP_265900809.1, 499 aa)
- RsmD, 16S rRNA G966 N2-methylase RsmD (COG0742; EC 2.1.1.171): OOK60_RS07380 (WP_265903703.1, 194 aa)
- RsmE, 16S rRNA U1498 N3-methylase RsmE (COG1385; EC 2.1.1.193): OOK60_RS01225 (WP_265902248.1, 267 aa)
- RsmG, 16S rRNA G527 N7-methylase RsmG (COG0357; EC 2.1.1.170): OOK60_RS04590 (WP_265903079.1, 276 aa)
- RmsH, 16S rRNA C1402 N4-methylase RsmH (COG0275; EC 2.1.1.199): OOK60_RS07850 (WP_265903788.1, 299 aa)
- RsmI, 16S rRNA C1402 (ribose-2'-O) methylase RsmI (COG0313; EC 2.1.1.198): OOK60_RS12650 (WP_265900858.1, 280 aa)
- RimM, 16S rRNA maturation factor RimM (COG0806): OOK60_RS15860 (WP_265901464.1, 183 aa)
- RsuA, 16S rRNA U516 or 23S rRNA U2605 pseudouridylate synthase RsuA (COG1187; EC 5.4.99.19): OOK60_RS02740 (WP_265902540.1, 231 aa), OOK60_RS11400 (WP_265900631.1, 270 aa)
- YbeY, 16S rRNA maturation RNase YbeY (COG0319): OOK60_RS13180 (WP_315862758.1, 191 aa)
- RlmE, 16S rRNA U1369 methylase RlmE/FtsJ (COG0293): OOK60_RS11020 (WP_265900558.1, 537 aa)
Not found in this genome: RsmC (COG2813), IMP4 (COG2136), Nop10 (COG2260), Tsr3 (COG2042), GAR1 (COG3277)
